CDP-diacylglycerol biosynthesis in Priestia veravalensis

Class: Phospholipid metabolism. Proteins placed by automatic annotation (unreviewed entries).

Sub-pathway: CDP-diacylglycerol from sn-glycerol 3-phosphate
Step 3 of 3: phosphatidate cytidylyltransferase (EC 2.7.7.41). Genes: AS180_00615 (A0A0V8JRJ0)
  a 1,2-diacyl-sn-glycero-3-phosphate + CTP + H(+) = a CDP-1,2-diacyl-sn-glycerol + diphosphate [RHEA:16229]
